LPS lipid A biosynthesis in Vibrio galatheae

Class: Bacterial outer membrane biogenesis. Proteins placed by automatic annotation (unreviewed entries).

Member: UDP-N-acetylglucosamine diphosphorylase (EC 2.7.7.23); glucosamine-1-phosphate N-acetyltransferase (EC 2.3.1.157). Genes: glmU (TW81_13145, A0A0F4NHG7)
  N-acetyl-alpha-D-glucosamine 1-phosphate + UTP + H(+) = UDP-N-acetyl-alpha-D-glucosamine + diphosphate [RHEA:13509]
  alpha-D-glucosamine 1-phosphate + acetyl-CoA = N-acetyl-alpha-D-glucosamine 1-phosphate + CoA + H(+) [RHEA:13725]
Member: UDP-3-O-(3-hydroxymyristoyl)glucosamine N-acyltransferase (EC 2.3.1.191). Genes: lpxD (TW81_14565, A0A0F4NHI7)
  a UDP-3-O-[(3R)-3-hydroxyacyl]-alpha-D-glucosamine + a (3R)-hydroxyacyl-[ACP] = a UDP-2-N,3-O-bis[(3R)-3-hydroxyacyl]-alpha-D-glucosamine + holo-[ACP] + H(+) [RHEA:53836]
Member: lipid-A-disaccharide synthase (EC 2.4.1.182). Genes: lpxB (TW81_14580, A0A0F4NGS8)
  a lipid X + a UDP-2-N,3-O-bis[(3R)-3-hydroxyacyl]-alpha-D-glucosamine = a lipid A disaccharide + UDP + H(+) [RHEA:67828]
